Organism: Brassica napus
Source: PlantRegMap
Method: promoter motif matches that lie in conserved elements or pass the FunTFBS conservation filter

Targets with a functional binding site (FunTFBS) (272):
BnaC03g47810D, BnaC03g03520D, BnaC07g16470D, BnaC06g42070D, BnaC01g08360D, BnaC05g11740D, BnaA04g19600D, BnaC09g36400D, BnaC08g05910D, BnaC04g10880D, BnaC04g46610D, BnaC05g50360D, BnaC03g55770D, BnaA01g06670D, BnaA05g09210D, BnaA02g08900D, BnaC07g14500D, BnaA02g19500D, BnaC03g36030D, BnaA01g12670D, BnaA10g04330D, BnaA03g40610D, BnaC01g15190D, BNAANNG36160D, BnaC03g09920D,
BnaAnng29460D, BnaC09g26540D, BnaA08g18030D, BnaA07g28030D, BnaA05g29000D, BnaUnng02430D, BnaC07g19950D, BnaA01g20190D, BnaA08g30720D, BnaA02g04660D, BnaC06g12830D, BnaA05g34680D, BnaC08g06930D, BnaC09g51090D, BnaA09g09690D, BnaA03g50200D, BnaA07g30700D, BnaA07g19270D, BnaA04g05510D, BnaC09g45020D, BnaC02g44510D, BnaCnng76260D, BnaA01g30220D, BnaC01g16240D, BnaC08g20330D,
BnaCnng57000D, BnaC06g08360D, BnaC03g64010D, BnaA01g23190D, BnaC06g41640D, BnaA05g19600D, BnaA07g19330D, BnaC01g39680D, BnaC02g41620D, BnaA02g36180D, BnaA06g23270D, BnaC05g00420D, BnaC05g44110D, BnaCnng56930D, BnaC08g45390D, BnaC07g41790D, BnaC08g40740D, BnaA02g04400D, BnaC09g44150D, BNAA09G26810D, BnaA02g36970D, BnaC01g13630D, BnaA09g02300D, BnaA02g03720D, BnaC08g48980D,
BnaA10g01480D, BnaA10g26620D, BnaC05g01510D, BnaC03g72590D, BnaA07g19260D, BnaC03g21830D, BnaC08g34160D, BnaCnng30670D, BnaA03g54860D, BnaA10g28130D, BnaA07g14100D, BnaC01g14870D, BnaA03g18320D, BnaA06g07150D, BnaA06g25380D, BnaA07g01830D, BnaA09g55160D, BnaA05g27720D, BnaC07g10810D, BnaC08g36080D, BnaC09g12140D, BNAA02G23910D, BNAA09G26990D, BnaC06g06350D, BnaA02g14640D,
BnaCnng18890D, BnaA06g12110D, BnaCnng66450D, BnaCnng45300D, BnaAnng11640D, BnaA02g18570D, BnaC01g08020D, BnaA08g04100D, BnaA01g04350D, BnaC04g49610D, BnaC02g22330D, BnaC09g03140D, BnaA01g29800D, BnaC07g04600D, BnaA05g26240D, BnaA01g01140D, BnaA09g52060D, BnaAnng07560D, BnaA05g02800D, BnaA03g41680D, BnaA06g07160D, BnaC02g08920D, BnaA01g10350D, BnaCnng26270D, BnaAnng21350D,
BnaC04g09120D, BnaC02g15270D, BnaA04g26380D, BnaC05g04550D, BNAA09G32560D, BnaA09g17690D, BnaC08g36750D, BnaA09g09680D, BnaC05g30720D, BnaA05g31810D, BnaC03g73730D, BnaC03g51420D, BnaC04g27000D, BnaCnng32930D, BnaC02g16150D, BnaCnng37980D, BnaA09g09700D, BnaA06g35960D, BnaC05g31760D, BnaC02g35040D, BnaC08g12110D, BnaC02g40380D, BnaA06g21010D, BnaA07g28630D, BnaA04g15790D,
BnaA06g40550D, BnaA06g25800D, BnaC02g39390D, BnaC03g74280D, BnaA01g21880D, BnaC07g44250D, BnaA03g07870D, BnaA09g26820D, BnaA03g55320D, BnaA04g23700D, BnaA07g33210D, BnaC07g31560D, BnaA10g06220D, BnaA04g25710D, BnaC03g56440D, BnaC03g48030D, BnaAnng30120D, BnaC02g20610D, BnaC01g19480D, BnaA06g33640D, BnaA09g23660D, BnaAnng22230D, BnaCnng41180D, BnaA03g52140D, BnaC01g05810D,
BnaAnng30080D, BnaA02g11760D, BnaC07g38460D, BnaC02g07500D, BnaC05g04540D, BnaC04g49600D, BnaC08g11250D, BnaA07g36920D, BnaA01g08480D, BnaC08g32050D, BnaA02g10260D, BnaC04g43980D, BnaA03g30730D, BnaA06g15100D, BnaC05g17910D, BnaC06g08370D, BnaC04g45470D, BnaC02g31330D, BnaA07g26870D, BnaA08g12380D, BnaA08g08410D, BnaC08g29330D, BnaC02g01880D, BnaC06g21850D, BnaAnng39650D,
BnaC03g25680D, BnaC05g13850D, BnaCnng51060D, BnaC08g08610D, BnaA07g22550D, BnaCnng64540D, BnaA02g06930D, BnaA06g17230D, BnaA02g17660D, BnaCnng14810D, BnaCnng56940D, BnaC04g00810D, BnaAnng00120D, BnaA05g26980D, BnaA07g29170D, BnaC02g37660D, BnaA08g18370D, BnaC06g37770D, BnaC03g36040D, BnaA04g25700D, BnaA01g11970D, BnaC04g50420D, BnaAnng05710D, BnaA08g14460D, BnaA04g02170D,
BnaA04g00830D, BnaC03g19750D, BnaC09g33910D, BnaC05g46400D, BnaA02g06600D, BnaA03g12200D, BnaA10g12730D, BnaC04g48830D, BnaA02g31740D, BnaC08g12510D, BnaC08g13250D, BnaC08g44430D, BnaA02g22540D, BnaA06g36890D, BnaAnng02130D, BnaA05g08090D, BnaA09g26430D, BnaC07g25510D, BNACNNG32520D, BnaA06g35160D, BnaC09g07690D, BnaA07g37280D, BnaC01g10910D, BnaA10g04320D, BnaA08g06410D,
BnaC08g23910D, BnaA03g16400D, BnaA04g01910D, BnaA07g30050D, BnaA08g14080D, BnaA07g32640D, BnaC02g25780D, BnaC07g43880D, BnaA02g34070D, BnaC08g32040D, BnaA04g26370D, BnaA06g10120D, BnaA03g09290D, BnaA09g37750D, BnaC03g02540D, BnaC08g25210D, BnaA09g55010D, BnaCnng56100D, BnaCnng34700D, BnaC08g10800D, BnaA05g21460D, BnaAnng37390D

Regulon: BnaA04g14500D targets
